ECM-receptor interaction - Stegodyphus dumicola
KEGG pathway sdm04512
Organism: Stegodyphus dumicola (Eukaryotes > Animals > other Arthropods > Chelicerates)
Derived from the reference map by orthology, which does not show that the pathway is active here.
Class: Environmental Information Processing > Signaling molecules and interaction

Interactions and regulation (reference wiring, genes placed by orthology)
- LOC118196999 group (LOC118196999, LOC118186185, 118189814 [COL4A], 118195887 [COL4A], 118184995 [COL4A], LOC118195415, 118183808 [COL9A], LOC118197295) activates mys/LOC118182036.
- LanB2 group (LanB2, LanA, LanB1, LOC118182569, 118179400 [LAMA1_2], 118184437 [LAMA1_2]) activates mys/LOC118182036.
- LOC118196999 group activates mys/LOC118182036.
- LanB2 group activates mys/LOC118182036.
- The complex of LOC118184363 + LOC118199880 activates mys/LOC118182036.
- LanB2 group activates mys/LOC118182036.
- LOC118202279 activates mys/LOC118182036.
- 118205901 [THBS2S] activates mys/LOC118182036.
- LOC118196999 group activates mys/LOC118182036.
- LOC118196999 group activates the complex of LOC118187086 + mys/LOC118182036.
- LanB2 group activates the complex of LOC118187086 + mys/LOC118182036.
- LanB2 group activates LOC118191851/LOC118194282.
- LOC118196999 group activates mys/LOC118182036.
- LOC118196999 group activates mys/LOC118182036.
- LanB2 group activates mys/LOC118182036.
- LanB2 group activates 118184134 [DAG1]/118196195 [DAG1].
- 118203430 [AGRN]/118193606 [AGRN] activates 118184134 [DAG1]/118196195 [DAG1].
- LanB2 group activates mys/LOC118182036.

Genes
- LOC118196999 (118196999): collagen alpha-1(I) chain-like [K19719]
- LOC118186185 (118186185): collagen alpha-1(I) chain-like [K19719]
- 118189814: LOW QUALITY PROTEIN: collagen alpha-5(IV) chain-like [K06237]
- 118195887: collagen alpha-2(IV) chain-like [K06237]
- 118184995: collagen alpha-2(IV) chain-like [K06237]
- LOC118195415 (118195415): collagen alpha-3(IX) chain-like [K08131]
- 118183808: collagen alpha-1(VIII) chain-like [K08131]
- LOC118197295 (118197295): collagen alpha-1(IX) chain-like [K08131]
- 118179400: laminin subunit alpha-1-like [K05637]
- 118184437: laminin subunit alpha-1-like [K05637]
- LanA (118196250): laminin subunit alpha-like [K06240]
- LanB1 (118197405): laminin subunit beta-1-like isoform X1 [K06243]
- LOC118182569 (118182569): laminin subunit gamma-1-like [K05635]
- LanB2 (118187386): laminin subunit gamma-1-like [K05635]
- LOC118202279 (118202279): reelin-like [K06249; EC 3.4.21.-]
- 118205901: cartilage oligomeric matrix protein-like [K04659]
- LOC118199880 (118199880): extracellular matrix protein FRAS1-like [K23379]
- LOC118184363 (118184363): FRAS1-related extracellular matrix protein 1-like isoform X1 [K23380]
- 118203430: agrin-like isoform X1 [K06254]
- 118193606: agrin-like [K06254]
- LOC118187086 (118187086): integrin alpha-4-like [K06585]
- mys (118185783): integrin beta-PS-like [K05719]
- LOC118182036 (118182036): integrin beta-PS-like [K05719]
- LOC118191851 (118191851): synaptic vesicle glycoprotein 2B-like [K06258]
- LOC118194282 (118194282): synaptic vesicle glycoprotein 2C-like [K06258]
- 118184134: dystroglycan-like [K06265]
- 118196195: dystroglycan-like [K06265]
